Organism: Ostreococcus lucimarinus
Source: OlucimarinusCyc enzyme list, placed on PMN pathways by enzyme name (computationally predicted pathway/genome database)

Reaction steps:
1. S-adenosyl-L-methionine + a 1,2-diacyl-sn-glycerol => a diacylglycerolhomoserine + S-methyl-5'-thioadenosine + H+
   enzyme: diacylglycerol 3-amino-3-carboxypropyl transferase, encoded by EUGENE.1400010384
2. 3 S-adenosyl-L-methionine + a diacylglycerolhomoserine => a diacylglyceryl-N,N,N-trimethyl-L-homoserine + 3 S-adenosyl-L-homocysteine + 3 H+ (EC 2.1.1)
   enzyme: diacylglycerolhomoserine N,N,N-trimethyltransferase, encoded by EUGENE.1400010384

Genes (1): EUGENE.1400010384

Pathway name: diacylglyceryl-N,N,N-trimethylhomoserine biosynthesis

Identifier: PWY-6795
Synonyms: betaine lipid biosynthesis
Pathway class: Fatty Acid and Lipid Biosynthesis
Evidence in the reference record: computational

Summary (from the reference record of this pathway):
Background Polar lipids are essential components of all biological membranes. Glycerolipids are the most common and contain a diacylglycerol moiety to which a polar head group is attached. A head group can be a carbohydrate moiety, as in the plant galactolipids or a phosphorylester as in the glycerophospholipids. Betaine lipids are a third class of glycerolipids in which a quaternary amine alcohol is bound in an ether linkage to the diacylglycerol moiety. They are non-phosphorous glycerolipid analogs of a phosphatidylcholine [PMID 11331765]. About this Pathway The betaine lipid diacylglycerol-NNN-trimethylhomoserine (DGTS) and a closely related isoform diacylglycerol-O-2'-hydroxymethyl N,N,N,-trimethyl-β-alanine were discovered in the unicellular alga Ochromonas danica [PMID 4367424]. The biosynthesis of these lipids has been studied in phosphate starved cells of the purple bacterium Rhodobacter sphaeroides. DGTS has also been found in the green alga Chlamydomonas reinhardtii and other lower plants and fungi, and may take the place of phosphatidylcholine in the membranes of these organisms. Specifically, DGTS has been found to be a significant polar acyl lipid of the chloroplast thylakoid membrane in Chlamydomonas reinhardtii [PMID 7077145]. However, it is also present in the cellular fraction. Cellular DGTS contains a greater proportion of C-20 and equal amounts of saturated and tetraene fatty acids. The DGTS of the thylakoids is richer in trienes.
